Pathway: Butanoate metabolism - Corynebacterium durum
KEGG pathway cdur00650
Organism: Corynebacterium durum (Prokaryotes > Bacteria > Actinomycetota > Corynebacterium)
The steps and any description are KEGG's general ones. This genome's genes are matched to them by orthology.
Class: Metabolism > Carbohydrate metabolism

[Reactions]
* Succinate semialdehyde => Succinate. Succinate semialdehyde + NAD+ + H2O <=> Succinate + NADH + H+ (R00713, EC 1.2.1.16). Catalysed by succinate-semialdehyde dehydrogenase / glutarate-semialdehyde dehydrogenase: gabD1 (CDUR_00315), gabD2 (CDUR_03885), gabD3 (CDUR_04660).
* Succinate semialdehyde => Succinate. Succinate semialdehyde + NADP+ + H2O <=> Succinate + NADPH + H+ (R00714, EC 1.2.1.16, 1.2.1.79). Catalysed by succinate-semialdehyde dehydrogenase / glutarate-semialdehyde dehydrogenase: gabD1, gabD2, gabD3.
* Succinate <=> Fumarate. Quinone + Succinate <=> Hydroquinone + Fumarate (R02164, EC 1.3.5.1). Catalysed by succinate dehydrogenase flavoprotein subunit: frdA (CDUR_01360); succinate dehydrogenase iron-sulfur subunit: frdB (CDUR_01365); succinate dehydrogenase cytochrome b subunit: CDUR_01355.
* Pyruvate => (S)-2-Acetolactate. (S)-2-Acetolactate + CO2 <=> 2 Pyruvate (R00226, EC 2.2.1.6). Catalysed by acetolactate synthase I/II/III large subunit: ilvB (CDUR_05495); acetolactate synthase I/III small subunit: ilvH (CDUR_05500).
* Succinyl-CoA <=> Succinate. Succinyl-CoA + Acetate <=> Acetyl-CoA + Succinate (R10343, EC 2.8.3.18). Catalysed by succinyl-CoA:acetate CoA-transferase: cat1 (CDUR_11360).
